Glycerophospholipid metabolism in Agrococcus pavilionensis RW1

Class: Membrane lipid metabolism. Proteins placed by automatic annotation (unreviewed entries).

Member: glycerol-3-phosphate dehydrogenase [NAD(P)(+)] (EC 1.1.1.94); glycerol-3-phosphate dehydrogenase (NAD(+)) (EC 1.1.1.8). Genes: gpsA (L332_09830, U1LQJ0)
  sn-glycerol 3-phosphate + NAD(+) = dihydroxyacetone phosphate + NADH + H(+) [RHEA:11092]
  sn-glycerol 3-phosphate + NADP(+) = dihydroxyacetone phosphate + NADPH + H(+) [RHEA:11096]
